# Vesicle trafficking > post-Golgi trafficking > coat protein recruiting > ARF-GTPase activation > class II ARF-GAP protein

Organism: Oryza alta
Source: MapMan bin assignment (PLAZA 5.0)

Genes assigned to this bin (14):
GWHGAZTO063873, GWHGAZTO077516, GWHGAZTO001801, GWHGAZTO044582, GWHGAZTO034142, GWHGAZTO062195, GWHGAZTO035456, GWHGAZTO018216, GWHGAZTO023364, GWHGAZTO088705, GWHGAZTO027657, GWHGAZTO009951, GWHGAZTO075377, GWHGAZTO092086

Identifier: 22.3.2.3.2
Parent bin: Vesicle trafficking > post-Golgi trafficking > coat protein recruiting > ARF-GTPase activation
